Organism: Setaria italica
Source: MapMan bin assignment (PLAZA 5.0)

Genes assigned to this bin (2):
- Seita.7G306900
- Seita.8G007700

MapMan bin: Protein biosynthesis > ribosome biogenesis > small ribosomal subunit (SSU) > SSU proteome > component RPS16
Identifier: 17.1.3.1.18
Parent bin: Protein biosynthesis > ribosome biogenesis > small ribosomal subunit (SSU) > SSU proteome
